Organism: Spirodela polyrhiza
Source: MapMan bin assignment (PLAZA 5.0)

Genes assigned to this bin (1):
- Spipo13G0030300

MapMan bin: RNA biosynthesis > RNA polymerase II-dependent transcription > transcription termination > R-loop removal > type-1A topoisomerase (TOP3b)
Identifier: 15.3.6.2.3
Parent bin: RNA biosynthesis > RNA polymerase II-dependent transcription > transcription termination > R-loop removal
